FMN biosynthesis in Astatotilapia calliptera

Class: Cofactor biosynthesis. Proteins placed by automatic annotation (unreviewed entries).

Sub-pathway: FMN from riboflavin (ATP route)
Step 1 of 1: riboflavin kinase (EC 2.7.1.26). Genes: RFK (A0A3P8QXW6)
  riboflavin + ATP = FMN + ADP + H(+) [RHEA:14357]
